MapMan bin: Amino acid metabolism > biosynthesis > glutamate family > glutamate-derived amino acids > ornithine > N2-acetylornithine aminotransferase
Species: Punica granatum
Database: MapMan bin assignment (PLAZA 5.0)
Identifier: 4.1.1.1.1.4
Parent bin: Amino acid metabolism > biosynthesis > glutamate family > glutamate-derived amino acids > ornithine

Genes assigned to this bin (1):
- PGR031G0489
